Oxidative phosphorylation - Microbacter sp. GSS18
KEGG pathway mica00190
Organism: Microbacter sp. GSS18 (Prokaryotes > Bacteria > Bacteroidota > Microbacter)
Projected from a reference pathway through KEGG orthologs, so not all of it need apply to this organism.
Class: Metabolism > Energy metabolism

Reactions
Succinate + Quinone => Fumarate + Hydroquinone. Quinone + Succinate <=> Hydroquinone + Fumarate (R02164, EC 1.3.5.1). Catalysed by succinate dehydrogenase flavoprotein subunit: sdhA (P0L94_09265); succinate dehydrogenase iron-sulfur subunit: P0L94_09270; succinate dehydrogenase cytochrome b subunit: sdhC (P0L94_09255); succinate dehydrogenase membrane anchor subunit: P0L94_09260.

Other genes on the map
P0L94_02475: FAD-dependent oxidoreductase [K03885; EC 1.6.5.9]
P0L94_06055: Rieske 2Fe-2S domain-containing protein [K03890; EC 7.1.1.8]
P0L94_06060: ubiquinol-cytochrome c reductase cytochrome b subunit [K03891; EC 7.1.1.8]
P0L94_06050: cytochrome c [K03889; EC 7.1.1.8]
P0L94_05805: heme o synthase [K02257; EC 2.5.1.141]
P0L94_06075: cytochrome c oxidase subunit 4 [K27109; EC 7.1.1.9]
P0L94_06045: heme-copper oxidase subunit III [K02276; EC 7.1.1.9]
ctaD (P0L94_06080): cytochrome c oxidase subunit I [K02274; EC 7.1.1.9]
coxB (P0L94_06085): cytochrome c oxidase subunit II [K02275; EC 7.1.1.9]
P0L94_05790: COX15/CtaA family protein [K02259; EC 1.17.99.9]
P0L94_00340: cytochrome ubiquinol oxidase subunit I [K00425; EC 7.1.1.7]
cydB (P0L94_00335): cytochrome d ubiquinol oxidase subunit II [K00426; EC 7.1.1.7]
atpA (P0L94_07710): F0F1 ATP synthase subunit alpha [K02111; EC 7.1.2.2, 7.2.2.1]
atpD (P0L94_07700): F0F1 ATP synthase subunit beta [K02112; EC 7.1.2.2, 7.2.2.1]
P0L94_07705: F0F1 ATP synthase subunit gamma [K02115]
P0L94_07715: F0F1 ATP synthase subunit delta [K02113]
P0L94_07695: F0F1 ATP synthase subunit epsilon [K02114]
atpB (P0L94_07730): F0F1 ATP synthase subunit A [K02108]
P0L94_07720: F0F1 ATP synthase subunit B [K02109]
atpE (P0L94_07725): ATP synthase F0 subunit C [K02110]
P0L94_04265: V-type ATP synthase subunit A [K02117; EC 7.1.2.2, 7.2.2.1]
P0L94_04270: V-type ATP synthase subunit B [K02118]
P0L94_04275: V-type ATP synthase subunit D [K02120]
P0L94_09545: plasma-membrane proton-efflux P-type ATPase [K01535; EC 7.1.2.1]
P0L94_01510: RNA degradosome polyphosphate kinase [K00937; EC 2.7.4.1]
ppk2 (P0L94_02915): polyphosphate kinase 2 [K22468; EC 2.7.4.34]
ppk2 (P0L94_13260): polyphosphate kinase 2 [K22468; EC 2.7.4.34]
ppk2 (P0L94_16975): polyphosphate kinase 2 [K22468; EC 2.7.4.34]

Modules complete in this genome
Succinate dehydrogenase, prokaryotes (M00149)
Cytochrome bc1 complex respiratory unit (M00151)
Cytochrome c oxidase, prokaryotes (M00155)
F-type ATPase, prokaryotes and chloroplasts (M00157)
